Pathway: Two-component system - Thalassotalea psychrophila
KEGG pathway tpsy02020
Organism: Thalassotalea psychrophila (Prokaryotes > Bacteria > other Gammaproteobacteria > Thalassotalea)
Genes are placed on KEGG's reference pathway by orthology. The organism may not use every step.
Only part of this genome's gene assignments is listed here.
Class: Environmental Information Processing > Signal transduction

Two-component signal transduction systems enable bacteria to sense, respond, and adapt to changes in their environment or in their intracellular state. Each two-component system consists of a sensor protein-histidine kinase (HK) and a response regulator (RR). In the prototypical two-component pathway, the sensor HK phosphorylates its own conserved His residue in response to a signal(s) in the environment. Subsequently, the phosphoryl group of HK is transferred onto a specific Asp residue on the RR. The activated RR can then effect changes in cellular physiology, often by regulating gene expression. Two-component pathways thus often enable cells to sense and respond to stimuli by inducing changes in transcription.

## Interactions and regulation (reference wiring, genes placed by orthology)
- Key: -> activation, -| inhibition, => induced expression, =| repressed expression, --- binding, -+- dissociation, ..> indirect effect, -/- lost interaction, ... state change.
- Orthophosphate is linked to phoR (relation type not given)
- phoR -> phoB (phosphorylation)
- phoB => RGQ13_10830 [ALP]
- Magnesium cation is linked to RGQ13_20010 [phoQ] (relation type not given)
- RGQ13_20010 [phoQ] -> RGQ13_20005 [phoP] (phosphorylation)
- Polymyxin B is linked to RGQ13_20010 [phoQ] (relation type not given)
- Potassium cation is linked to envZ (relation type not given)
- envZ -> ompR (phosphorylation)
- D-Glucose is linked to rcsF (relation type not given)
- csrA => barA
- barA -> uvrY (phosphorylation)
- glnD -> glnB
- glnB -> glnL
- glnL -> glnG (phosphorylation)
- glnG => glnA
- Nitrogen is linked to glnL (relation type not given)
- Colistin (INN)/Polymyxin B (INN) is linked to RGQ13_07250 [parS] (relation type not given)

## Genes
- RGQ13_02970: malic enzyme-like NAD(P)-binding protein [K00027; EC 1.1.1.38]
- RGQ13_04175: NAD-dependent malic enzyme [K00027; EC 1.1.1.38]
- ccoN (RGQ13_09095): (GenBank) cytochrome-c oxidase, cbb3-type subunit I [K00404; EC 7.1.1.9]
- ccoO (RGQ13_09090): cytochrome c oxidase cbb3-type subunit II [K00405]
- ccoP (RGQ13_09080): cytochrome c oxidase cbb3-type subunit III [K00406]
- RGQ13_09085: CcoQ/FixQ family Cbb3-type cytochrome c oxidase assembly chaperone [K00407]
- petA (RGQ13_02915): (GenBank) ubiquinol-cytochrome c reductase iron-sulfur subunit [K00411; EC 7.1.1.8]
- RGQ13_06095: acetyl-CoA C-acyltransferase family protein [K00626; EC 2.3.1.9]
- RGQ13_12595: acetyl-CoA C-acyltransferase [K00626; EC 2.3.1.9]
- glnD (RGQ13_06810): (GenBank) [protein-PII] uridylyltransferase [K00990; EC 2.7.7.59]
- RGQ13_10830: alkaline phosphatase [K01077; EC 3.1.3.1]
- RGQ13_02080: alkaline phosphatase D family protein [K01113; EC 3.1.3.1]
- RGQ13_18655: aldolase/citrate lyase family protein [K01644; EC 4.1.3.34]
- RGQ13_18660: aldolase/citrate lyase family protein [K01644; EC 4.1.3.34]
- glnA (RGQ13_16925): (GenBank) glutamate--ammonia ligase [K01915; EC 6.3.1.2]
- RGQ13_13790: polysaccharide export protein [K01991]
- RGQ13_18240: COX15/CtaA family protein [K02259; EC 1.17.99.9]
- cpaB (RGQ13_04815): pilus assembly protein CpaB [K02279]
- RGQ13_04850: CpaF family protein [K02283; EC 7.4.2.8]
- dnaA (RGQ13_00005): chromosomal replication initiator protein [K02313]
- RGQ13_04795: Flp family type IVb pilin [K02651]
- torC (RGQ13_16400): trimethylamine-N-oxide reductase (cytochrome c), cytochrome c-type subunit TorC [K03532]
- csrA (RGQ13_15045): carbon storage regulator [K03563]
- glnB (RGQ13_04995): nitrogen regulatory protein P-II 1 [K04751]
- rcsF (RGQ13_11405): RcsF protein [K06080]
- uraH (RGQ13_01530): (GenBank) hydroxyisourate hydrolase [K07127; EC 3.5.2.17]
- msrP (RGQ13_14730): methionine sulfoxide reductase catalytic subunit [K07147; EC 1.8.-.-]
- phoR (RGQ13_05370): (GenBank) phosphate regulon sensor histidine kinase PhoR [K07636; EC 2.7.13.3]
- RGQ13_20010: ATP-binding protein [K07637; EC 2.7.13.3]
- envZ (RGQ13_00965): (GenBank) two-component system sensor histidine kinase EnvZ [K07638; EC 2.7.13.3]
- RGQ13_00915: ATP-binding protein [K07640; EC 2.7.13.3]
- phoB (RGQ13_05365): two-component system, OmpR family, phosphate regulon response regulator PhoB [K07657]
- ompR (RGQ13_00960): two-component system, OmpR family, phosphate regulon response regulator OmpR [K07659]
- RGQ13_20005: response regulator transcription factor [K07660]
- barA (RGQ13_15250): (GenBank) two-component sensor histidine kinase BarA [K07678; EC 2.7.13.3]
- uvrY (RGQ13_09880): two-component system, NarL family, invasion response regulator UvrY [K07689]
- glnL (RGQ13_16935): (GenBank) nitrogen regulation protein NR(II) [K07708; EC 2.7.13.3]
- glnG (RGQ13_16940): two-component system, NtrC family, nitrogen regulation response regulator GlnG [K07712]
- arcA (RGQ13_16220): two-component system, OmpR family, aerobic respiration control protein ArcA [K07773]
- torA (RGQ13_16405): (GenBank) trimethylamine-N-oxide reductase TorA [K07811; EC 1.7.2.3]
- RGQ13_07145: ATP-binding cassette domain-containing protein [K09697; EC 7.2.2.4]
- RGQ13_13445: ATP-binding protein [K10942; EC 2.7.13.3]
- tolC (RGQ13_16000): outer membrane protein [K12340]
- RGQ13_18685: CRP/FNR family transcriptional regulator, nitrogen fixation regulation protein [K15861]
- RGQ13_13785: polysaccharide biosynthesis tyrosine autokinase [K16692; EC 2.7.10.3]
- msrQ (RGQ13_14725): methionine sulfoxide reductase heme-binding subunit [K17247]
- RGQ13_07250: ATP-binding protein [K18072; EC 2.7.13.3]
- RGQ13_10745: low molecular weight protein-tyrosine-phosphatase [K25307; EC 3.1.3.48]
- RGQ13_13800: protein tyrosine phosphatase [K25307; EC 3.1.3.48]
